Organism: Ignavigranum ruoffiae CPL 242382-20, genome GCF_023195815.2 (Bacilli); 3 of 14 orthologous groups of one pathway present.

- GlnS, Glutamyl-tRNA synthetase (COG0008; EC 6.1.1.17): M0R79_RS00095 (WP_248416945.1, 491 aa)
- HemN, Coproporphyrinogen III oxidase, SAM-dependent (COG0635; EC 1.3.98.3): M0R79_RS07035 (WP_248415862.1, 376 aa)
- FldA, Protoporphyrinogen IX dehydrogenase (menaquionone) (COG0716; EC 1.3.5.3): M0R79_RS06185 (WP_092571781.1, 148 aa)
Not found in this genome: HemA (COG0373), HemL (COG0001), HemB (COG0113), HemC (COG0181), HemD (COG1587), HemE (COG0407), HemF (COG0408), HemY (COG1232), HemJ (COG1981), HemH (COG0276), CysG2 (COG1648)

Pathway or system: Heme biosynthesis.
